Pathway: Base excision repair - Anaerocolumna cellulosilytica
KEGG pathway acel03410
Organism: Anaerocolumna cellulosilytica (Prokaryotes > Bacteria > Clostridia > Anaerocolumna)
Genes are placed on KEGG's reference pathway by orthology. The organism may not use every step.
Class: Genetic Information Processing > Replication and repair

Base excision repair (BER) is the predominant DNA damage repair pathway for the processing of small base lesions, derived from oxidation and alkylation damages. BER is normally defined as DNA repair initiated by lesion-specific DNA glycosylases and completed by either of the two sub-pathways: short-patch BER where only one nucleotide is replaced and long-patch BER where 2-13 nucleotides are replaced. Each sub-pathway of BER relies on the formation of protein complexes that assemble at the site of the DNA lesion and facilitate repair in a coordinated fashion. This process of complex formation appears to provide an increase in specificity and efficiency to the BER pathway, thereby facilitating the maintenance of genome integrity by preventing the accumulation of highly toxic repair intermediates.

## Genes
  acsn021_25850: DNA glycosylase [K03660; EC 3.2.2.-, 4.2.99.18]
  nth (acsn021_02210): endonuclease III [K10773; EC 3.2.2.-, 4.2.99.18]
  ung2 (acsn021_31030): uracil-DNA glycosylase 2 [K03648; EC 3.2.2.27]
  mutY (acsn021_32990): A/G-specific adenine glycosylase [K03575; EC 3.2.2.31]
  acsn021_12560: putative 3-methyladenine DNA glycosylase [K03652; EC 3.2.2.21]
  acsn021_31490: hypothetical protein [K10563; EC 3.2.2.23, 4.2.99.18]
  mutM (acsn021_43830): formamidopyrimidine-DNA glycosylase [K10563; EC 3.2.2.23, 4.2.99.18]
  acsn021_02830: AraC family transcriptional regulator [K13529; EC 3.2.2.21]
  acsn021_19110: DNA-3-methyladenine glycosylase [K01246; EC 3.2.2.20]
  exoA (acsn021_43540): exodeoxyribonuclease III [K01142; EC 3.1.11.2]
  nfo (acsn021_39910): putative endonuclease 4 [K01151; EC 3.1.21.2]
  polA (acsn021_27800): DNA polymerase [K02335; EC 2.7.7.7]
  recJ (acsn021_10520): single-stranded-DNA-specific exonuclease RecJ [K07462; EC 3.1.-.-]
  ligA2 (acsn021_24660): DNA ligase 2 [K01972; EC 6.5.1.2]
